One subsystem of EMBL GEMs Natranaerobius thermophilus JW NM WN LF, a genome-scale metabolic model of Natranaerobius thermophilus JW NM WN LF: 28 reactions and 17 genes.
The model file names no subsystems; reactions are grouped by the subsystem or pathway that their identifiers have in BiGG, VMH, KEGG or MetaCyc, so a group may be only a fragment of its pathway.

1. Acetylornithine deacetylase, EC 3.5.1.16
   N2-Acetyl-L-ornithine + H2O → Acetate + Ornithine  (cytosol)
   Genes: WP_083762765.1

2. Ornithine carbamoyltransferase, EC 2.1.3.3
   Carbamoyl phosphate + Ornithine ⇌ L-Citrulline + H+ + Phosphate  (cytosol)

3. Argininosuccinate synthase, EC 6.3.4.5
   L-Aspartate + ATP + L-Citrulline → AMP + N(omega)-(L-Arginino)succinate + H+ + Diphosphate  (cytosol)
   Genes: WP_012447386.1

4. Argininosuccinate lyase, EC 4.3.2.1
   N(omega)-(L-Arginino)succinate ⇌ L-Arginine + Fumarate  (cytosol)
   Genes: WP_012447385.1

5. Arginine decarboxylase, EC 4.1.1.19
   L-Arginine + H+ → Agmatine + CO2  (cytosol)
   Genes: WP_083762595.1

6. Agmatinase, EC 3.5.3.11
   Agmatine + H2O → Putrescine + Urea  (cytosol)
   Genes: WP_012449143.1

7. Putrescine Transaminase, EC 2.6.1.82
   2-Oxoglutarate + Putrescine → 4-Aminobutanal + L-Glutamate  (cytosol)
   Genes: WP_012446596.1

8. Aminobutyraldehyde dehydrogenase, EC 1.2.1.3
   4-Aminobutanal + H2O + NAD+ → 4-Aminobutanoate + 2 H+ + NADH  (cytosol)
   Genes: WP_052291945.1

9. 4-aminobutyrate transaminase, EC 2.6.1.19
   4-Aminobutanoate + 2-Oxoglutarate → L-Glutamate + Succinic semialdehyde  (cytosol)

10. N-acetylglutamate synthase, EC 2.3.1.1
   Acetyl-CoA + L-Glutamate → N-Acetyl-L-glutamate + CoA + H+  (cytosol)

11. Acetylornithine transaminase, EC 2.6.1.11
   N2-Acetyl-L-ornithine + 2-Oxoglutarate ⇌ N-Acetyl-L-glutamate 5-semialdehyde + L-Glutamate  (cytosol)

12. N-acetylornithine deacetylase
   N-Acetyl-L-glutamate 5-semialdehyde + H2O → Acetate + L-Glutamate 5-semialdehyde  (cytosol)
   Genes: WP_083762765.1

13. L-glutamate 5-semialdehyde dehydratase (spontaneous)
   L-Glutamate 5-semialdehyde → 1-Pyrroline-5-carboxylate + H+ + H2O  (cytosol)
   Genes: none (spontaneous)

14. 1-pyrroline-5-carboxylate dehydrogenase, EC 1.5.1.12
   1-Pyrroline-5-carboxylate + 2 H2O + NAD+ → L-Glutamate + H+ + NADH  (cytosol)
   Genes: WP_012448191.1

15. 2-keto-4-methylthiobutyrate transamination, EC 2.6.1.5, 2.6.1.57
   L-Glutamate + 2-keto-4-methylthiobutyrate → 2-Oxoglutarate + L-Methionine  (cytosol)
   Genes: WP_012448818.1

16. Ornithine transaminase, EC 2.6.1.13
   2-Oxoglutarate + Ornithine → L-Glutamate + L-Glutamate 5-semialdehyde  (cytosol)
   Genes: WP_012446596.1 or WP_012447608.1

17. Succinate-semialdehyde dehydrogenase (NAD), EC 1.2.1.24
   H2O + NAD+ + Succinic semialdehyde → 2 H+ + NADH + Succinate  (cytosol)
   Genes: WP_052291944.1 or WP_083762678.1

18. Succinate-semialdehyde dehydrogenase (NADP), EC 1.2.1.79
   H2O + NADP+ + Succinic semialdehyde → 2 H+ + NADPH + Succinate  (cytosol)
   Genes: WP_052291944.1 or WP_083762678.1 or WP_083762680.1

19. L Arginine pyruvate transaminase, EC 2.6.1.84
   L-Arginine + Pyruvate ⇌ L-Alanine + 2-Oxoarginine  (cytosol)

20. Oxoarginine decarboxylase, EC 4.1.1.75
   H+ + 2-Oxoarginine → CO2 + 4-Guanidinobutanal  (cytosol)
   Genes: WP_012448363.1

21. 4 Guanidinobutanoate, EC 1.2.1.54
   H2O + NAD+ + 4-Guanidinobutanal → 2 H+ + NADH + 4 Guanidinobutanoate  (cytosol)

22. 4-Guanidinobutanoate amidinohydrolase, EC 3.5.3.7
   H2O + 4 Guanidinobutanoate → 4-Aminobutanoate + Urea  (cytosol)
   Genes: WP_012449143.1

23. Ornithine Decarboxylase, EC 4.1.1.17
   H+ + Ornithine → CO2 + Putrescine  (cytosol)
   Genes: WP_083762595.1

24. Carbamoyl-phosphate synthase (glutamine-hydrolysing), EC 6.3.5.5
   2 ATP + L-Glutamine + H2O + Bicarbonate → 2 ADP + Carbamoyl phosphate + L-Glutamate + 2 H+ + Phosphate  (cytosol)
   Genes: WP_012448855.1 and WP_012448856.1

25. 5-methylthioribose kinase, EC 2.7.1.100
   5-Methylthio-D-ribose + ATP → ADP + H+ + 5-Methylthio-5-deoxy-D-ribose 1-phosphate  (cytosol)

26. 5-methylthioribose-1-phosphate isomerase, EC 5.3.1.23
   5-Methylthio-5-deoxy-D-ribose 1-phosphate ⇌ 5-Methylthio-5-deoxy-D-ribulose 1-phosphate  (cytosol)
   Genes: WP_012446902.1

27. 5-Methylthio-5-deoxy-D-ribulose 1-phosphate dehydratase, EC 4.2.1.109
   5-Methylthio-5-deoxy-D-ribulose 1-phosphate → H2O + 2,3-diketo-5-methylthio-1-phosphopentane  (cytosol)

28. 2,3-diketo-5-methylthio-1-phosphopentane degradation reaction
   3 H2O + 2 NAD+ + 2,3-diketo-5-methylthio-1-phosphopentane → Formate + 4 H+ + 2 NADH + Phosphate + 2-keto-4-methylthiobutyrate  (cytosol)

Genes: WP_052291945.1, WP_083762765.1, WP_012449143.1, WP_083762595.1, WP_012447385.1, WP_012447386.1, WP_012448855.1, WP_012448856.1, WP_012446902.1, WP_012448363.1, WP_012446596.1, WP_012447608.1, WP_012448191.1, WP_052291944.1, WP_083762678.1, WP_083762680.1, WP_012448818.1

Subsystem: Arginine and proline metabolism